Organism: Microbacterium terrae. Proteins placed by automatic annotation (unreviewed entries).

Sub-pathway: (S)-dihydroorotate from bicarbonate
Step 1 of 3: carbamoyl-phosphate synthase (glutamine-hydrolyzing) (EC 6.3.5.5); glutaminase (EC 3.5.1.2). Genes: carA (RS81_02975, A0A0M2GW68)
  hydrogencarbonate + L-glutamine + 2 ATP + H2O = carbamoyl phosphate + L-glutamate + 2 ADP + phosphate + 2 H(+) [RHEA:18633]
  L-glutamine + H2O = L-glutamate + NH4(+) [RHEA:15889]
Step 1 of 3: carbamoyl-phosphate synthase (glutamine-hydrolyzing) (EC 6.3.5.5); carbamoyl-phosphate synthase (ammonia) (EC 6.3.4.16). Genes: carB (RS81_02976, A0A0M2GWN0)
  hydrogencarbonate + L-glutamine + 2 ATP + H2O = carbamoyl phosphate + L-glutamate + 2 ADP + phosphate + 2 H(+) [RHEA:18633]
  hydrogencarbonate + NH4(+) + 2 ATP = carbamoyl phosphate + 2 ADP + phosphate + 2 H(+) [RHEA:18029]
Step 2 of 3: aspartate carbamoyltransferase (EC 2.1.3.2). Genes: pyrB (RS81_02972, A0A0M2H2V8)
  carbamoyl phosphate + L-aspartate = N-carbamoyl-L-aspartate + phosphate + H(+) [RHEA:20013]
Step 3 of 3: dihydroorotase (EC 3.5.2.3). Genes: pyrC (RS81_02973, A0A0M2H373)
  (S)-dihydroorotate + H2O = N-carbamoyl-L-aspartate + H(+) [RHEA:24296]

Sub-pathway: orotate from (S)-dihydroorotate (quinone route)
Step 1 of 1: dihydroorotate dehydrogenase (quinone) (EC 1.3.5.2). Genes: pyrD (RS81_03159, A0A0M2H3E4)
  (S)-dihydroorotate + a quinone = orotate + a quinol [RHEA:30187]

Sub-pathway: UMP from orotate
Step 1 of 2: orotate phosphoribosyltransferase (EC 2.4.2.10). Genes: pyrE_2 (RS81_01576, A0A0M2H248)
  orotidine 5'-phosphate + diphosphate = orotate + 5-phospho-alpha-D-ribose 1-diphosphate [RHEA:10380]
Step 2 of 2: orotidine-5'-phosphate decarboxylase (EC 4.1.1.23). Genes: RS81_02977 (A0A0M2H2W3)
  orotidine 5'-phosphate + H(+) = UMP + CO2 [RHEA:11596]

Pathway: UMP biosynthesis via de novo pathway (pyrimidine metabolism) in Microbacterium terrae.
